eumelanin biosynthesis

Organism: Zea mays B73
Source: MaizeGDB_E2P2_B73 E2P2 pathway table (computationally predicted pathway/genome database)

Reaction steps:
1. L-dopachrome => 5,6-dihydroxyindole-2-carboxylate (EC 5.3.3.12; DOPACHROME-DELTA-ISOMERASE-RXN)
   enzyme: L-dopachrome isomerase, encoded by Zm00001eb195060, Zm00001eb226780
2. 5,6-dihydroxyindole-2-carboxylate + dioxygen + a reduced two electron carrier => indole-5,6-quinone-2-carboxylate + 2 H2O + an oxidized electron carrier (RXN-11406)
   no enzyme is linked to this step in the database
3. H+ + L-dopachrome => 5,6-dihydroxyindole + CO2 (RXN-11403; spontaneous)
4. 5,6-dihydroxyindole + dioxygen + a reduced two electron carrier => indole-5,6-quinone + 2 H2O + an oxidized electron carrier (RXN-11404)
   no enzyme is linked to this step in the database
5. indole-5,6-quinone + indole-5,6-quinone-2-carboxylate + 5,6-dihydroxyindole-2-carboxylate + 5,6-dihydroxyindole => melanochrome (RXN-11408)
   no enzyme is linked to this step in the database
   follows step 2
6. n melanochrome => eumelanin (RXN-11444)
   no enzyme is linked to this step in the database

Genes (2): Zm00001eb195060, Zm00001eb226780

Identifier: PWY-6498
Synonyms: melanochrome biosynthesis; melanogenesis
Pathway class: Other Biosynthesis
Evidence in the reference record: computational

Summary (from the reference record of this pathway):
Summary from MetaCyc:

Eumelanin is a common type of melanin pigment, which is found in hair and skin. There are two types of eumelanin, black and brown, which differ by their pattern of polymer bonds. A small amount of black eumelanin in the absence of other pigments causes grey hair, while a small amount of brown eumelanin in the absence of other pigments causes yellow (blond) color hair.

Spectroscopic studies of the biosynthesis of eumelanin showed that it takes place in three chromophoric phases. The first phase corresponds to the formation of the red pigment L-dopachrome (λmax 475 nm) (see L-dopa and L-dopachrome biosynthesis). The second phase corresponds to a purple intermediate, which was designated melanochrome, with a broad absorption maximum at 540 nm, and the third phase is characterized by a general absorption due to eumelanin.

The oxidation of L-dopachrome to melanochrome occurs spontaneously in vitro but has been shown to be under enzymatic control in vivo. L-dopachrome is converted into two compounds - a spontaneous decarboxylation to 5,6-dihydroxyindole, and an enzymatic tautomerization to 5,6-dihydroxyindole-2-carboxylate [PMID 4031539]. Both of these products are then oxidized to quinones, which are polymerized to form melanochrome and eventually eumelanin.

In vertebrates, the pathway involves the activities of three related proteins, all members of the tyrosinase gene family: tyrosinase (HS01248), tyrosinase-related protein 1 (G-11989) and tyrosinase-related protein 2 (G-11991).

The enzymatic activities of tyrosinase and tyrosinase-related protein 2 (L-dopachrome tautomerase) are well established. Tyrosinase is the initial, rate-limiting enzyme of melanogenesis, catalyzing the first two steps from L-tyrosine via L-dopa to dopaquinone, which goes through a series of spontaneous reactions yielding L-dopachrome (see L-dopa and L-dopachrome biosynthesis). Subsequently, the G-11991-encoded L-dopachrome tautomerase converts L-dopachrome into 5,6-dihydroxyindole-2-carboxylate (DHICA).

The role of the third family member, G-11989, is less clear. Despite its structural similarity to Tyr and Dct, the enzymatic function of Tyrp1 is controversial and might be species-specific [PMID 11775055]. A MONOMER-15620 (DHICA oxidase) activity has been demonstrated for the murine G-11989 protein [PMID 8027058, 7813420, 7855068], but in humans HS01248 and not TYRP1 performs this function [PMID 9758418, 11171088]. As Tyr and Tyrp1 are part of the ‘melanogenic complex’ and are known to form heterodimers, it is possible that the main function of human Tyrp1 is to stabilize tyrosinase [PMID 7787879, 9822646, 18042623].

The two products of L-dopachrome oxidation, indole-5,6-quinone and indole-5,6-quinone-2-carboxylate, polymerize to form a mixture of different dimers and trimers, known under the name melanochrome. The polymerization can be induced by the presence of certain metal ions such as Ni2+ or Zn2+, but could also be catalyzed enzymatically by tyrosinase or by peroxidases. Different routes were shown to result in the formation of different compounds. For example, studies using 5,6-dihydroxyindole as substrate found that the predominant product was the 2-2'-linked dimer 2-(5,6-dihydroxy-1H-indol-2-yl)-1H-indole-5,6-diol when metal ions were added, but the 2-4'-linked dimer 2-(5,6-dihydroxy-1H-indol-4-yl)-1H-indole-5,6-diol when tyrosinase was added. When peroxidase was added to the reaction, the 2-4'-linked dimer was still formed, but a third product, the 2-7'-linked dimer 2-(5,6-dihydroxy-1H-indol-7-yl)-1H-indole-5,6-diol was also present. Similarly, when indole-5,6-quinone-2-carboxylate was used as substrate, the predominant product was the 4-4'-linked dimer 4-(2-carboxylato-5,6-dihydroxy-1H-indol-4-yl)-5,6-dihydroxy-1H-indole-2-carboxylate when metal ions were added, but the 4-7'-linked dimer 7-(2-carboxylato-5,6-dihydroxy-1H-indol-4-yl)-5,6-dihydroxy-1H-indole-2-carboxylate when tyrosinase was added.

Defects in TYR result in various forms of albinism. Mutations in TYRP1 in mice result in brown fur, but mutations in the human gene result in a form of oculocutaneous albinism (OCA3).
